Phenylalanine, tyrosine and tryptophan biosynthesis in unclassified Ruminococcaceae (metagenomic species pangenome msp_0291)
Subsystem of Gut microbiome atlas model msp_0291, a genome-scale metabolic model of unclassified Ruminococcaceae (metagenomic species pangenome msp_0291). It holds 13 reactions.
The model file names no subsystems; reactions are grouped by the subsystem or pathway that their identifiers have in BiGG, VMH, KEGG or MetaCyc, so a group may be only a fragment of its pathway.

- L-Serine + indol → H2O + L-Tryptophan in the cytosol. L-Serine hydro-lyase (adding indoleglycerol-phosphate) (EC 4.2.1.20), no gene assigned.
- H+ + Pretyrosine → H2O + CO2 + L-Phenylalanine in the cytosol. L-Arogenate hydro-lyase (decarboxylating) (EC 4.2.1.51, 4.2.1.91), no gene assigned.
- H2O + Phosphoenolpyruvate + D-Erythrose4-phosphate → Phosphate + H+ + DAHP in the cytosol. Phosphoenolpyruvate:D-erythrose-4-phosphate (EC 2.5.1.54, 4.1.2.15), no gene assigned.
- DAHP → Phosphate + H+ + 5-Dehydroquinate in the cytosol. 2-Dehydro-3-deoxy-D-arabino-heptonate 7-phosphate phosphate-lyase (EC 4.2.3.4, 4.6.1.3), no gene assigned.
- 5-Dehydroquinate → H2O + 3-Dehydroshikimate in the cytosol. 3-Dehydroquinate hydro-lyase (EC 4.2.1.10), no gene assigned.
- NADP + Shikimate ⇌ NADPH + H+ + 3-Dehydroshikimate in the cytosol. Shikimate:NADP+ 5-oxidoreductase (EC 1.1.1.25, 1.1.1.282), no gene assigned.
- Glyceraldehyde3-phosphate + indol → Indoleglycerol phosphate in the cytosol. (1S,2R)-1-C-(indol-3-yl)glycerol 3-phosphate (EC 4.1.2.8, 4.2.1.20), no gene assigned.
- ATP + Shikimate → ADP + 3-phosphoshikimate in the cytosol. ATP:shikimate 3-phosphotransferase (EC 2.7.1.71), no gene assigned.
- Phosphoenolpyruvate + 3-phosphoshikimate ⇌ Phosphate + H+ + 5-O--1-Carboxyvinyl-3-phosphoshikimate in the cytosol. Phosphoenolpyruvate:3-phosphoshikimate (EC 2.5.1.19), no gene assigned.
- 5-O--1-Carboxyvinyl-3-phosphoshikimate → Phosphate + H+ + Chorismate in the cytosol. 5-O-(1-Carboxyvinyl)-3-phosphoshikimate phosphate-lyase (EC 4.2.3.5), no gene assigned.
- Chorismate → Prephenate in the cytosol. Chorismate pyruvatemutase (EC 5.4.99.5), no gene assigned.
- H+ + Prephenate → H2O + CO2 + Phenylpyruvate in the cytosol. Prephenate hydro-lyase (decarboxylating) (EC 4.2.1.51, 4.2.1.91), no gene assigned.
- NAD + Prephenate → NADH + CO2 + p-hydroxyphenylpyruvate in the cytosol. Prephenate:NAD+ oxidoreductase(decarboxylating) (EC 1.3.1.12, 1.3.1.43, 1.3.1.52), no gene assigned.